CDP-diacylglycerol biosynthesis in Populus trichocarpa

Class: Phospholipid metabolism. Proteins placed by automatic annotation (unreviewed entries).

Sub-pathway: CDP-diacylglycerol from sn-glycerol 3-phosphate
Step 1 of 3: glycerol-3-phosphate 1-O-acyltransferase (EC 2.3.1.15). Genes: POPTR_001G134601v4 (U5GMY6)
  sn-glycerol 3-phosphate + an acyl-CoA = a 1-acyl-sn-glycero-3-phosphate + CoA [RHEA:15325]
Step 2 of 3: 1-acylglycerol-3-phosphate O-acyltransferase (EC 2.3.1.51). Genes: POPTR_001G259200 (B9GF14), POPTR_002G133100 (B9GP25), POPTR_006G055000 (B9HA67), POPTR_009G112300 (B9HRR8), POPTR_016G053000 (B9II53), POPTR_014G040600 (U5FPA2), POPTR_009G054200v4 (A0A2K1Z3A9), POPTR_001G252000v4 (A0A3N7FYT5)
  a 1-acyl-sn-glycero-3-phosphate + an acyl-CoA = a 1,2-diacyl-sn-glycero-3-phosphate + CoA [RHEA:19709]
Step 3 of 3: phosphatidate cytidylyltransferase (EC 2.7.7.41). Genes: POPTR_004G001200 (U5GH74)
  a 1,2-diacyl-sn-glycero-3-phosphate + CTP + H(+) = a CDP-1,2-diacyl-sn-glycerol + diphosphate [RHEA:16229]

Not placed at a step:
Other members. Genes: POPTR_001G076200 (B9GN14), POPTR_014G176100 (A0A2K1XXK6)
